Organism: Candidatus Weimeria bifida. Proteins placed by automatic annotation (unreviewed entries).

Member: fructose-bisphosphatase (EC 3.1.3.11). Genes: fbp (FRC54_09080, A0A6N7J0C7)
  beta-D-fructose 1,6-bisphosphate + H2O = beta-D-fructose 6-phosphate + phosphate [RHEA:11064]
Member: glucose-6-phosphate isomerase (EC 5.3.1.9). Genes: pgi (FRC54_09245, A0A6N7J0D1)
  alpha-D-glucose 6-phosphate = beta-D-fructose 6-phosphate [RHEA:11816]
Member: triose-phosphate isomerase (EC 5.3.1.1). Genes: tpiA (FRC54_06700, A0A6N7J0P1)
  D-glyceraldehyde 3-phosphate = dihydroxyacetone phosphate [RHEA:18585]
Member: phosphoenolpyruvate carboxykinase (ATP) (EC 4.1.1.49). Genes: pckA (FRC54_02975, A0A6N7IXB4)
  oxaloacetate + ATP = phosphoenolpyruvate + ADP + CO2 [RHEA:18617]
Member: L-serine ammonia-lyase (EC 4.3.1.17). Genes: sdaAB (FRC54_01895, A0A6N7IWS5)
  L-serine = pyruvate + NH4(+) [RHEA:19169]

Pathway: gluconeogenesis (carbohydrate biosynthesis) in Candidatus Weimeria bifida.
